LPS lipid A biosynthesis in Fructilactobacillus lindneri DSM 20690 = JCM 11027

Class: Bacterial outer membrane biogenesis. Proteins placed by automatic annotation (unreviewed entries).

Member: glucosamine-1-phosphate N-acetyltransferase (EC 2.3.1.157); UDP-N-acetylglucosamine diphosphorylase (EC 2.7.7.23). Genes: glmU (IV52_GL000782, A0A0R2JUI7)
  alpha-D-glucosamine 1-phosphate + acetyl-CoA = N-acetyl-alpha-D-glucosamine 1-phosphate + CoA + H(+) [RHEA:13725]
  N-acetyl-alpha-D-glucosamine 1-phosphate + UTP + H(+) = UDP-N-acetyl-alpha-D-glucosamine + diphosphate [RHEA:13509]
